Pathway: Thiamine metabolism - Marinomonas primoryensis
KEGG pathway mpri00730
Organism: Marinomonas primoryensis (Prokaryotes > Bacteria > other Gammaproteobacteria > Marinomonas)
The steps and any description are KEGG's general ones. This genome's genes are matched to them by orthology.
Class: Metabolism > Metabolism of cofactors and vitamins

Thiamine salvage pathway, HMP/HET => TMP (module M00899, complete in this genome):
Step 1: 5-(2-Hydroxyethyl)-4-methylthiazole => 4-Methyl-5-(2-phosphooxyethyl)thiazole. ATP + 5-(2-Hydroxyethyl)-4-methylthiazole <=> ADP + 4-Methyl-5-(2-phosphooxyethyl)thiazole (R04448, EC 2.7.1.50). Catalysed by hydroxyethylthiazole kinase: MP3633_2646.
Step 2: New starting compound: 4-Amino-5-hydroxymethyl-2-methylpyrimidine => 4-Amino-2-methyl-5-(phosphooxymethyl)pyrimidine. ATP + 4-Amino-5-hydroxymethyl-2-methylpyrimidine <=> ADP + 4-Amino-2-methyl-5-(phosphooxymethyl)pyrimidine (R03471, EC 2.7.1.49). Catalysed by hydroxymethylpyrimidine/phosphomethylpyrimidine kinase: MP3633_2650; hydroxymethylpyrimidine kinase / phosphomethylpyrimidine kinase / thiamine-phosphate diphosphorylase: MP3633_1771.
Step 3: 4-Amino-2-methyl-5-(phosphooxymethyl)pyrimidine => 4-Amino-5-hydroxymethyl-2-methylpyrimidine diphosphate. ATP + 4-Amino-2-methyl-5-(phosphooxymethyl)pyrimidine <=> ADP + 4-Amino-5-hydroxymethyl-2-methylpyrimidine diphosphate (R04509, EC 2.7.4.7). Catalysed by hydroxymethylpyrimidine/phosphomethylpyrimidine kinase: MP3633_2650; hydroxymethylpyrimidine kinase / phosphomethylpyrimidine kinase / thiamine-phosphate diphosphorylase: MP3633_1771.
Step 4: 4-Amino-5-hydroxymethyl-2-methylpyrimidine diphosphate + 4-Methyl-5-(2-phosphooxyethyl)thiazole => Thiamin monophosphate. 4-Amino-5-hydroxymethyl-2-methylpyrimidine diphosphate + 4-Methyl-5-(2-phosphooxyethyl)thiazole <=> Diphosphate + Thiamin monophosphate (R03223, EC 2.5.1.3). Catalysed by thiamine-phosphate pyrophosphorylase: thiE (MP3633_2644); hydroxymethylpyrimidine kinase / phosphomethylpyrimidine kinase / thiamine-phosphate diphosphorylase: MP3633_1771.

Thiamine biosynthesis, prokaryotes, AIR (+ DXP/tyrosine) => TMP/TPP (module M00127, partly present):
Step 1: Sulfur-carrier protein => Adenylyl-[sulfur-carrier protein]. Reaction R07459. No gene is listed for this step.
Step 2: Adenylyl-[sulfur-carrier protein] => Thiocarboxy-[sulfur-carrier protein]. [Enzyme]-S-sulfanylcysteine + Adenylyl-[sulfur-carrier protein] + Reduced acceptor <=> AMP + Thiocarboxy-[sulfur-carrier protein] + [Enzyme]-cysteine + Acceptor (R07461, EC 2.8.1.4). Catalysed by tRNA uracil 4-sulfurtransferase: MP3633_3296.
Step 3: New starting compound: L-Tyrosine => Iminoglycine. L-Tyrosine + S-Adenosyl-L-methionine + Reduced acceptor <=> Iminoglycine + 4-Cresol + 5'-Deoxyadenosine + L-Methionine + Acceptor (R10246, EC 4.1.99.19). Catalysed by 2-iminoacetate synthase: MP3633_1774.
Step 4: 1-Deoxy-D-xylulose 5-phosphate + Iminoglycine + Thiocarboxy-[sulfur-carrier protein] => 2-[(2R,5Z)-2-Carboxy-4-methylthiazol-5(2H)-ylidene]ethyl phosphate. 1-Deoxy-D-xylulose 5-phosphate + Iminoglycine + Thiocarboxy-[sulfur-carrier protein] <=> 2-[(2R,5Z)-2-Carboxy-4-methylthiazol-5(2H)-ylidene]ethyl phosphate + Sulfur-carrier protein + 2 H2O (R10247, EC 2.8.1.10). Catalysed by thiazole synthase: MP3633_1773.
Step 5: 2-[(2R,5Z)-2-Carboxy-4-methylthiazol-5(2H)-ylidene]ethyl phosphate => 2-(2-Carboxy-4-methylthiazol-5-yl)ethyl phosphate. Reaction R09977. No gene is listed for this step.
Step 6: New starting compound: Aminoimidazole ribotide => 4-Amino-2-methyl-5-(phosphooxymethyl)pyrimidine. Aminoimidazole ribotide + S-Adenosyl-L-methionine <=> 4-Amino-2-methyl-5-(phosphooxymethyl)pyrimidine + 5'-Deoxyadenosine + L-Methionine + Formate + CO (R03472, EC 4.1.99.17). Catalysed by phosphomethylpyrimidine synthase: MP3633_1770.
Step 7: 4-Amino-2-methyl-5-(phosphooxymethyl)pyrimidine => 4-Amino-5-hydroxymethyl-2-methylpyrimidine diphosphate. Reaction R04509 (MP3633_2650, MP3633_1771), as in step 3 of module M00899.
Step 8: 4-Amino-5-hydroxymethyl-2-methylpyrimidine diphosphate + 2-(2-Carboxy-4-methylthiazol-5-yl)ethyl phosphate => Thiamin monophosphate. 4-Amino-5-hydroxymethyl-2-methylpyrimidine diphosphate + 2-(2-Carboxy-4-methylthiazol-5-yl)ethyl phosphate <=> Thiamin monophosphate + Diphosphate + CO2 (R10712, EC 2.5.1.3). Catalysed by thiamine-phosphate pyrophosphorylase: thiE; hydroxymethylpyrimidine kinase / phosphomethylpyrimidine kinase / thiamine-phosphate diphosphorylase: MP3633_1771.
Step 9: Thiamin monophosphate => Thiamin diphosphate. ATP + Thiamin monophosphate <=> ADP + Thiamin diphosphate (R00617, EC 2.7.4.16). Catalysed by thiamine-monophosphate kinase: thiL (MP3633_3441).

Further reactions:
* Thiamin monophosphate => Thiamine. Thiamin monophosphate + H2O <=> Thiamine + Orthophosphate (R02135, EC 3.1.3.100). Catalysed by ribosome biogenesis GTPase / thiamine phosphate phosphatase: MP3633_1539, MP3633_2556.
* Thiamin diphosphate => Thiamin monophosphate. Thiamin diphosphate + H2O <=> Thiamin monophosphate + Orthophosphate (R00615, EC 3.6.1.-). Catalysed by ribosome biogenesis GTPase / thiamine phosphate phosphatase: MP3633_1539, MP3633_2556.
* Thiamin diphosphate => Thiamin triphosphate. Thiamin diphosphate + ADP <=> Thiamin triphosphate + AMP (R11319, EC 2.7.4.3). Catalysed by adenylate kinase: MP3633_2790.
* D-Glyceraldehyde 3-phosphate + Pyruvate => 1-Deoxy-D-xylulose 5-phosphate. Pyruvate + D-Glyceraldehyde 3-phosphate <=> 1-Deoxy-D-xylulose 5-phosphate + CO2 (R05636, EC 2.2.1.7). Catalysed by 1-deoxy-D-xylulose-5-phosphate synthase: dxs (MP3633_2861).
* [Enzyme]-cysteine + L-Cysteine => [Enzyme]-S-sulfanylcysteine. [Enzyme]-cysteine + L-Cysteine <=> [Enzyme]-S-sulfanylcysteine + L-Alanine (R07460, EC 2.8.1.7). Catalysed by cysteine desulfurase: MP3633_2697.

Compounds on the reference map, across all species:
NAD+; Pyridoxal phosphate; Pyruvate; Glycine; Thiamin diphosphate; L-Tyrosine; L-Cysteine; D-Glyceraldehyde 3-phosphate; Thiamine; Thiamin monophosphate; 4-Amino-5-hydroxymethyl-2-methylpyrimidine; Thiamine acetic acid; Thiamin triphosphate; Aminoimidazole ribotide; 5-(2-Hydroxyethyl)-4-methylthiazole; 4-Methyl-5-(2-phosphooxyethyl)thiazole; 4-Amino-2-methyl-5-(phosphooxymethyl)pyrimidine; 4-Amino-5-hydroxymethyl-2-methylpyrimidine diphosphate; Thiamine aldehyde; 1-Deoxy-D-xylulose 5-phosphate; Iminoglycine; Sulfur-carrier protein; [Enzyme]-cysteine; [Enzyme]-S-sulfanylcysteine; Adenylyl-[sulfur-carrier protein]; Thiocarboxy-[sulfur-carrier protein]; N-Formyl-4-amino-5-aminomethyl-2-methylpyrimidine; 2-[(2R,5Z)-2-Carboxy-4-methylthiazol-5(2H)-ylidene]ethyl phosphate; 2-(2-Carboxy-4-methylthiazol-5-yl)ethyl phosphate; 4-Amino-5-aminomethyl-2-methylpyrimidine; ADP-5-ethyl-4-methylthiazole-2-carboxylate

Modules complete in this genome:
* Thiamine salvage pathway, HMP/HET => TMP (M00899)

Related pathways:
* Glycolysis / Gluconeogenesis; Purine metabolism; Glycine, serine and threonine metabolism; Cysteine and methionine metabolism; Phenylalanine, tyrosine and tryptophan biosynthesis; Vitamin B6 metabolism
